# Protein biosynthesis > ribosome biogenesis > large ribosomal subunit (LSU) > LSU proteome

Organism: Physcomitrium patens
Source: MapMan bin assignment (PLAZA 5.0)

Protein biosynthesis > ribosome biogenesis > large ribosomal subunit (LSU) > LSU proteome > component RPL3 (4):
LOC112284138 LOC112287758 Pp3c5_27030 Pp3c5_27000

Protein biosynthesis > ribosome biogenesis > large ribosomal subunit (LSU) > LSU proteome > component RPL10a (3):
LOC112276164, LOC112273603, LOC112276991

Protein biosynthesis > ribosome biogenesis > large ribosomal subunit (LSU) > LSU proteome > component RPL11 (6):
LOC112282958, LOC112278270, Pp3c11_8070, Pp3c1_7710, LOC112284198, Pp3c2_33280

Protein biosynthesis > ribosome biogenesis > large ribosomal subunit (LSU) > LSU proteome > component RPL12 (7):
- Pp3c27_660
- Pp3c27_820
- LOC112286769 (60S ribosomal protein L12-3-like)
- LOC112293108 (large ribosomal subunit protein uL11x)
- LOC112282658 (large ribosomal subunit protein uL11z)
- LOC112292425 (large ribosomal subunit protein uL11x)
- LOC112283168 (large ribosomal subunit protein uL11x)

Protein biosynthesis > ribosome biogenesis > large ribosomal subunit (LSU) > LSU proteome > component RPL13 (5):
- Pp3c1_26280
- LOC112280389 (large ribosomal subunit protein eL13y)
- LOC112291722 (large ribosomal subunit protein eL13z)
- LOC112290386 (large ribosomal subunit protein eL13y)
- LOC112287316 (large ribosomal subunit protein eL13z)

Protein biosynthesis > ribosome biogenesis > large ribosomal subunit (LSU) > LSU proteome > component RPL13a (5):
- LOC112272739 (large ribosomal subunit protein uL13)
- LOC112278858 (large ribosomal subunit protein uL13)
- LOC112283606 (large ribosomal subunit protein uL13)
- LOC112284185 (large ribosomal subunit protein uL13)
- LOC112288191 (large ribosomal subunit protein uL13)

Protein biosynthesis > ribosome biogenesis > large ribosomal subunit (LSU) > LSU proteome > component RPL14 (5):
- LOC112277028 (large ribosomal subunit protein eL14z)
- LOC112292808 (large ribosomal subunit protein eL14y)
- LOC112273672 (60S ribosomal protein L14-1-like)
- LOC112275530 (60S ribosomal protein L14-1-like)
- LOC112285371 (large ribosomal subunit protein eL14z)

Protein biosynthesis > ribosome biogenesis > large ribosomal subunit (LSU) > LSU proteome > component RPL15 (6):
- LOC112294884 (large ribosomal subunit protein eL15z)
- Pp3c20_2640
- LOC112295102 (large ribosomal subunit protein eL15z)
- Pp3c2_5780
- LOC112285779 (60S ribosomal protein L15-1-like)
- Pp3c14_22920

Protein biosynthesis > ribosome biogenesis > large ribosomal subunit (LSU) > LSU proteome > component RPL17 (5):
LOC112284186, LOC112284509, LOC112291162, LOC112293708, Pp3c11_5840

Protein biosynthesis > ribosome biogenesis > large ribosomal subunit (LSU) > LSU proteome > component RPL18 (5):
LOC112273451, LOC112278218, LOC112279155, LOC112285189, LOC112286733

Protein biosynthesis > ribosome biogenesis > large ribosomal subunit (LSU) > LSU proteome > component RPL18a (6):
Pp3c3_11250, LOC112290715, Pp3c24_18790, Pp3c8_13880, Pp3c12_7770, LOC112273691

Protein biosynthesis > ribosome biogenesis > large ribosomal subunit (LSU) > LSU proteome > component RPL4 (4):
LOC112273350, LOC112275957, LOC112276035, LOC112276489

Protein biosynthesis > ribosome biogenesis > large ribosomal subunit (LSU) > LSU proteome > component RPL19 (8):
LOC112273832 LOC112274873 LOC112277606 LOC112287161 LOC112292625 LOC112295642 LOC141044297 Pp3c16_410

Protein biosynthesis > ribosome biogenesis > large ribosomal subunit (LSU) > LSU proteome > component RPL21 (4):
- LOC112280595 (large ribosomal subunit protein eL21x/eL21w)
- LOC112290858 (large ribosomal subunit protein eL21x/eL21w)
- LOC112289649 (large ribosomal subunit protein eL21x/eL21w)
- LOC112281179 (large ribosomal subunit protein eL21x/eL21w)

Protein biosynthesis > ribosome biogenesis > large ribosomal subunit (LSU) > LSU proteome > component RPL22 (8):
LOC112288714, LOC141044379, Pp3c2_28500, Pp3c2_28510, Pp3c16_17710, LOC112288911, LOC112288229, LOC112283676

Protein biosynthesis > ribosome biogenesis > large ribosomal subunit (LSU) > LSU proteome > component RPL23 (7):
LOC112276098 Pp3c16_13640 Pp3c24_8570 Pp3c27_860 Pp3c8_12060 Pp3c8_12080 Pp3c8_16130

Protein biosynthesis > ribosome biogenesis > large ribosomal subunit (LSU) > LSU proteome > component RPL23a (4):
- LOC112280390 (large ribosomal subunit protein uL23)
- LOC112281403 (large ribosomal subunit protein uL23)
- LOC112290056 (large ribosomal subunit protein uL23)
- LOC112290388 (large ribosomal subunit protein uL23)

Protein biosynthesis > ribosome biogenesis > large ribosomal subunit (LSU) > LSU proteome > component RPL24 (2):
LOC112278794, LOC112293883

Protein biosynthesis > ribosome biogenesis > large ribosomal subunit (LSU) > LSU proteome > component RPL26 (6):
LOC112278921, LOC112280989, LOC112285018, LOC112287319, LOC112291008, Pp3c26_5560

Protein biosynthesis > ribosome biogenesis > large ribosomal subunit (LSU) > LSU proteome > component RPL27 (4):
LOC112275679 LOC112276697 LOC112285876 LOC112292067

Protein biosynthesis > ribosome biogenesis > large ribosomal subunit (LSU) > LSU proteome > component RPL27a (7):
- LOC112273486 (large ribosomal subunit protein uL15x)
- LOC112277418 (large ribosomal subunit protein uL15x)
- LOC112282522 (large ribosomal subunit protein uL15x)
- LOC112283475 (large ribosomal subunit protein uL15x)
- LOC112285368 (large ribosomal subunit protein uL15x)
- LOC112293895 (large ribosomal subunit protein uL15x)
- Pp3c23_8220

Protein biosynthesis > ribosome biogenesis > large ribosomal subunit (LSU) > LSU proteome > component RPL28 (4):
LOC112286295, LOC112290979, LOC112293640, LOC112294478

Protein biosynthesis > ribosome biogenesis > large ribosomal subunit (LSU) > LSU proteome > component RPL5 (4):
- LOC112285151 (large ribosomal subunit protein uL18)
- LOC112283473 (large ribosomal subunit protein uL18)
- LOC112288928 (large ribosomal subunit protein uL18y)
- LOC112295058 (large ribosomal subunit protein uL18)

Protein biosynthesis > ribosome biogenesis > large ribosomal subunit (LSU) > LSU proteome > component RPL29 (3):
LOC112286458, LOC112291059, LOC141045874

Protein biosynthesis > ribosome biogenesis > large ribosomal subunit (LSU) > LSU proteome > component RPL30 (5):
- LOC112292981 (large ribosomal subunit protein eL30)
- LOC112277110 (large ribosomal subunit protein eL30)
- Pp3c4_15480
- LOC112289650 (large ribosomal subunit protein eL30)
- Pp3c5_4330

Protein biosynthesis > ribosome biogenesis > large ribosomal subunit (LSU) > LSU proteome > component RPL31 (5):
- LOC112277591 (large ribosomal subunit protein eL31)
- LOC112286453 (large ribosomal subunit protein eL31)
- LOC112287579 (large ribosomal subunit protein eL31)
- LOC112290953 (large ribosomal subunit protein eL31)
- LOC112293575 (large ribosomal subunit protein eL31)

Protein biosynthesis > ribosome biogenesis > large ribosomal subunit (LSU) > LSU proteome > component RPL32 (5):
LOC112276300, LOC112288823, LOC112291553, LOC112293398, LOC112294540

Protein biosynthesis > ribosome biogenesis > large ribosomal subunit (LSU) > LSU proteome > component RPL34 (6):
- LOC112284362 (large ribosomal subunit protein eL34)
- LOC112288306 (large ribosomal subunit protein eL34)
- LOC112277209 (large ribosomal subunit protein eL34)
- LOC112284677 (large ribosomal subunit protein eL34)
- LOC112288777 (large ribosomal subunit protein eL34)
- Pp3c2_34570

Protein biosynthesis > ribosome biogenesis > large ribosomal subunit (LSU) > LSU proteome > component RPL35 (4):
LOC112277921, LOC112290237, LOC112279470, LOC112280881

Protein biosynthesis > ribosome biogenesis > large ribosomal subunit (LSU) > LSU proteome > component RPL35a (6):
LOC112280209 LOC112280887 LOC112289029 LOC112290222 Pp3c11_9630 Pp3c7_17970

Protein biosynthesis > ribosome biogenesis > large ribosomal subunit (LSU) > LSU proteome > component RPL36 (3):
- LOC112291478 (large ribosomal subunit protein eL36x)
- LOC112279206 (large ribosomal subunit protein eL36x)
- LOC112291862 (large ribosomal subunit protein eL36x)

Protein biosynthesis > ribosome biogenesis > large ribosomal subunit (LSU) > LSU proteome > component RPL36a (5):
LOC112281492, LOC112284392, Pp3c26_11220, Pp3c2_27320, Pp3c3_10260

Protein biosynthesis > ribosome biogenesis > large ribosomal subunit (LSU) > LSU proteome > component RPL37 (6):
LOC112273459, LOC112274250, LOC112275580, LOC112292713, LOC112295024, Pp3c9_8500

Protein biosynthesis > ribosome biogenesis > large ribosomal subunit (LSU) > LSU proteome > component RPL6 (4):
- LOC112289157 (large ribosomal subunit protein eL6)
- LOC112279213 (large ribosomal subunit protein eL6)
- LOC112291453 (large ribosomal subunit protein eL6y)
- LOC112291690 (large ribosomal subunit protein eL6y)

Protein biosynthesis > ribosome biogenesis > large ribosomal subunit (LSU) > LSU proteome > component RPL37a (7):
LOC112277686 Pp3c11_2550 Pp3c1_1530 Pp3c2_34770 Pp3c3_1620 Pp3c6_19330 Pp3c7_21150

Protein biosynthesis > ribosome biogenesis > large ribosomal subunit (LSU) > LSU proteome > component RPL38 (5):
- LOC112279440 (large ribosomal subunit protein eL38z/eL38y)
- LOC112280893 (large ribosomal subunit protein eL38z/eL38y)
- LOC112287219 (large ribosomal subunit protein eL38z/eL38y)
- LOC112289308 (large ribosomal subunit protein eL38z/eL38y)
- Pp3c18_13860

Protein biosynthesis > ribosome biogenesis > large ribosomal subunit (LSU) > LSU proteome > component RPL39 (3):
Pp3c9_18780, Pp3c15_14860, Pp3c6_610

Protein biosynthesis > ribosome biogenesis > large ribosomal subunit (LSU) > LSU proteome > component RPL40 (5):
Pp3c10_25270, Pp3c20_23170, Pp3c24_430, Pp3c3_25480, Pp3c4_11930

Protein biosynthesis > ribosome biogenesis > large ribosomal subunit (LSU) > LSU proteome > component RPL41 (5):
- Pp3c12_24030
- Pp3c1_14300
- Pp3c25_13860
- Pp3c5_26410
- Pp3c6_3380

Protein biosynthesis > ribosome biogenesis > large ribosomal subunit (LSU) > LSU proteome > component RPP0 (2):
LOC112284913 LOC112288548

Protein biosynthesis > ribosome biogenesis > large ribosomal subunit (LSU) > LSU proteome > component RPP1 (6):
- LOC112272969 (large ribosomal subunit protein P1)
- LOC112275794 (large ribosomal subunit protein P1)
- LOC112285423 (large ribosomal subunit protein P1w)
- LOC112291133 (large ribosomal subunit protein P1)
- LOC112294446 (large ribosomal subunit protein P1)
- Pp3c1_36220

Protein biosynthesis > ribosome biogenesis > large ribosomal subunit (LSU) > LSU proteome > component RPP2 (5):
LOC112276378, LOC112283788, LOC112287733, LOC112291676, Pp3c1_27060

Protein biosynthesis > ribosome biogenesis > large ribosomal subunit (LSU) > LSU proteome > component RPP3 (2):
- LOC112274373 (large ribosomal subunit protein P3z)
- LOC112274673 (large ribosomal subunit protein P3z)

Protein biosynthesis > ribosome biogenesis > large ribosomal subunit (LSU) > LSU proteome > component RPL7 (6):
LOC112278956 LOC112284306 LOC112284582 LOC112289057 LOC112290451 LOC112293046

Protein biosynthesis > ribosome biogenesis > large ribosomal subunit (LSU) > LSU proteome > component RPL7a (6):
- LOC112278000 (large ribosomal subunit protein eL8y)
- LOC112278001 (large ribosomal subunit protein eL8y)
- LOC112286883 (large ribosomal subunit protein eL8y)
- LOC112290213 (large ribosomal subunit protein eL8y)
- LOC112290772 (large ribosomal subunit protein eL8y)
- Pp3c15_290

Protein biosynthesis > ribosome biogenesis > large ribosomal subunit (LSU) > LSU proteome > component RPL8 (6):
- LOC112289813 (large ribosomal subunit protein uL2)
- Pp3c12_10200
- Pp3c13_21760
- Pp3c13_23630
- Pp3c4_12690
- Pp3c4_12720

Protein biosynthesis > ribosome biogenesis > large ribosomal subunit (LSU) > LSU proteome > component RPL9 (4):
LOC112291916, LOC112287569, LOC112292998, LOC112278501

Protein biosynthesis > ribosome biogenesis > large ribosomal subunit (LSU) > LSU proteome > component RPL10 (5):
- LOC112292063 (large ribosomal subunit protein uL16)
- Pp3c22_22010
- Pp3c7_22400
- LOC112289061 (large ribosomal subunit protein uL16)
- Pp3c2_29600

Identifier: 17.1.2.1
Parent bin: Protein biosynthesis > ribosome biogenesis > large ribosomal subunit (LSU)
Child terms with annotated genes: Protein biosynthesis > ribosome biogenesis > large ribosomal subunit (LSU) > LSU proteome > component RPL3 (4); Protein biosynthesis > ribosome biogenesis > large ribosomal subunit (LSU) > LSU proteome > component RPL10a (3); Protein biosynthesis > ribosome biogenesis > large ribosomal subunit (LSU) > LSU proteome > component RPL11 (6); Protein biosynthesis > ribosome biogenesis > large ribosomal subunit (LSU) > LSU proteome > component RPL12 (7); Protein biosynthesis > ribosome biogenesis > large ribosomal subunit (LSU) > LSU proteome > component RPL13 (5); Protein biosynthesis > ribosome biogenesis > large ribosomal subunit (LSU) > LSU proteome > component RPL13a (5); Protein biosynthesis > ribosome biogenesis > large ribosomal subunit (LSU) > LSU proteome > component RPL14 (5); Protein biosynthesis > ribosome biogenesis > large ribosomal subunit (LSU) > LSU proteome > component RPL15 (6); Protein biosynthesis > ribosome biogenesis > large ribosomal subunit (LSU) > LSU proteome > component RPL17 (5); Protein biosynthesis > ribosome biogenesis > large ribosomal subunit (LSU) > LSU proteome > component RPL18 (5); Protein biosynthesis > ribosome biogenesis > large ribosomal subunit (LSU) > LSU proteome > component RPL18a (6); Protein biosynthesis > ribosome biogenesis > large ribosomal subunit (LSU) > LSU proteome > component RPL4 (4); Protein biosynthesis > ribosome biogenesis > large ribosomal subunit (LSU) > LSU proteome > component RPL19 (8); Protein biosynthesis > ribosome biogenesis > large ribosomal subunit (LSU) > LSU proteome > component RPL21 (4); Protein biosynthesis > ribosome biogenesis > large ribosomal subunit (LSU) > LSU proteome > component RPL22 (8); Protein biosynthesis > ribosome biogenesis > large ribosomal subunit (LSU) > LSU proteome > component RPL23 (7); Protein biosynthesis > ribosome biogenesis > large ribosomal subunit (LSU) > LSU proteome > component RPL23a (4); Protein biosynthesis > ribosome biogenesis > large ribosomal subunit (LSU) > LSU proteome > component RPL24 (2); Protein biosynthesis > ribosome biogenesis > large ribosomal subunit (LSU) > LSU proteome > component RPL26 (6); Protein biosynthesis > ribosome biogenesis > large ribosomal subunit (LSU) > LSU proteome > component RPL27 (4); Protein biosynthesis > ribosome biogenesis > large ribosomal subunit (LSU) > LSU proteome > component RPL27a (7); Protein biosynthesis > ribosome biogenesis > large ribosomal subunit (LSU) > LSU proteome > component RPL28 (4); Protein biosynthesis > ribosome biogenesis > large ribosomal subunit (LSU) > LSU proteome > component RPL5 (4); Protein biosynthesis > ribosome biogenesis > large ribosomal subunit (LSU) > LSU proteome > component RPL29 (3); Protein biosynthesis > ribosome biogenesis > large ribosomal subunit (LSU) > LSU proteome > component RPL30 (5); Protein biosynthesis > ribosome biogenesis > large ribosomal subunit (LSU) > LSU proteome > component RPL31 (5); Protein biosynthesis > ribosome biogenesis > large ribosomal subunit (LSU) > LSU proteome > component RPL32 (5); Protein biosynthesis > ribosome biogenesis > large ribosomal subunit (LSU) > LSU proteome > component RPL34 (6); Protein biosynthesis > ribosome biogenesis > large ribosomal subunit (LSU) > LSU proteome > component RPL35 (4); Protein biosynthesis > ribosome biogenesis > large ribosomal subunit (LSU) > LSU proteome > component RPL35a (6); Protein biosynthesis > ribosome biogenesis > large ribosomal subunit (LSU) > LSU proteome > component RPL36 (3); Protein biosynthesis > ribosome biogenesis > large ribosomal subunit (LSU) > LSU proteome > component RPL36a (5); Protein biosynthesis > ribosome biogenesis > large ribosomal subunit (LSU) > LSU proteome > component RPL37 (6); Protein biosynthesis > ribosome biogenesis > large ribosomal subunit (LSU) > LSU proteome > component RPL6 (4); Protein biosynthesis > ribosome biogenesis > large ribosomal subunit (LSU) > LSU proteome > component RPL37a (7); Protein biosynthesis > ribosome biogenesis > large ribosomal subunit (LSU) > LSU proteome > component RPL38 (5); Protein biosynthesis > ribosome biogenesis > large ribosomal subunit (LSU) > LSU proteome > component RPL39 (3); Protein biosynthesis > ribosome biogenesis > large ribosomal subunit (LSU) > LSU proteome > component RPL40 (5); Protein biosynthesis > ribosome biogenesis > large ribosomal subunit (LSU) > LSU proteome > component RPL41 (5); Protein biosynthesis > ribosome biogenesis > large ribosomal subunit (LSU) > LSU proteome > component RPP0 (2); Protein biosynthesis > ribosome biogenesis > large ribosomal subunit (LSU) > LSU proteome > component RPP1 (6); Protein biosynthesis > ribosome biogenesis > large ribosomal subunit (LSU) > LSU proteome > component RPP2 (5); Protein biosynthesis > ribosome biogenesis > large ribosomal subunit (LSU) > LSU proteome > component RPP3 (2); Protein biosynthesis > ribosome biogenesis > large ribosomal subunit (LSU) > LSU proteome > component RPL7 (6); Protein biosynthesis > ribosome biogenesis > large ribosomal subunit (LSU) > LSU proteome > component RPL7a (6); Protein biosynthesis > ribosome biogenesis > large ribosomal subunit (LSU) > LSU proteome > component RPL8 (6); Protein biosynthesis > ribosome biogenesis > large ribosomal subunit (LSU) > LSU proteome > component RPL9 (4); Protein biosynthesis > ribosome biogenesis > large ribosomal subunit (LSU) > LSU proteome > component RPL10 (5)
